chlorogenic acid biosynthesis I

Organism: Zea mays Ki11
Source: MaizeGDB_E2P2_Ki11 E2P2 pathway table (computationally predicted pathway/genome database)

Identifier: PWY-6039
Pathway class: Cinnamate Biosynthesis
Linked pathways: (E)-4-coumaroyl-CoA -> phenylpropanoid biosynthesis, initial reactions
Evidence in the reference record: computational

Summary (from the reference record of this pathway):
Chlorogenic acids (CGAs) are a group of soluble phenolic compounds that are produced by a variety of plants, including Coffea canephora (robusta coffee). CGAs include esters formed between certain hydroxycinnamic acids and quinate or its derivative shikimate. The most common CGA compound is 5-caffeoylquinate (5-CQA) [PMID 17333503]. Other main groups of CGAs identified in green coffee beans include other CQA isomers, as well as dicaffeoylquinic and feruloylquinic acid isomers [PMID 12861362]. CGAs fulfil various physiological roles in plants. For example, they are known to be involved in the protection of plants from abiotic stresses such as UV damage and in increased resistance to bacterial infections [PMID 15107863]. Biosynthesis of 5-CQA can be catalyzed by the cytochrome P450 enzyme, CYP98A36. However, that enzyme can only hydroxylate the chlorogenic acid precursor 4-coumaroyl quinate. Another enzyme, CYP98A35, is able to metabolize both 4-coumaroyl quinate and 4-coumaroylshikimate with the same efficiency. CGA biosynthesis and accumulation occurred mainly in the shoot tip and in the phloem of the vascular bundles. The biosynthetic activity of chlorogenic acids was clearly reduced in ripening and ripe seeds, especially in Coffea canephora [PMID 18069248]. An alternate pathway for CGA biosynthesis is described in chlorogenic acid biosynthesis II.

Reaction steps:
1. L-quinate + (E)-4-coumaroyl-CoA => trans-5-O-(4-coumaroyl)-D-quinate + coenzyme A (EC 2.3.1.133; RXN-2601)
   enzyme: shikimate O-hydroxycinnamoyltransferase, encoded by Zm00030ab038750, Zm00030ab077890, Zm00030ab098040, Zm00030ab098050, Zm00030ab123800, Zm00030ab123840, Zm00030ab123870, Zm00030ab124960, Zm00030ab124980, Zm00030ab125000, Zm00030ab125010, Zm00030ab187050, Zm00030ab248700, Zm00030ab259490, Zm00030ab269250, Zm00030ab376870, Zm00030ab376880
2. shikimate + (E)-4-coumaroyl-CoA => 4-coumaroylshikimate + coenzyme A (EC 2.3.1.133; 2.3.1.133-RXN)
   enzyme: shikimate O-hydroxycinnamoyltransferase, encoded by Zm00030ab038750, Zm00030ab077890, Zm00030ab098040, Zm00030ab098050, Zm00030ab123800, Zm00030ab123840, Zm00030ab123870, Zm00030ab124960, Zm00030ab124980, Zm00030ab125000, Zm00030ab125010, Zm00030ab187050, Zm00030ab248700, Zm00030ab259490, Zm00030ab269250, Zm00030ab376870, Zm00030ab376880
3. 4-coumaroylshikimate + NADPH + dioxygen + H+ => 5-O-caffeoylshikimate + NADP+ + H2O (EC 1.14.13.36; RXN-2581)
   no enzyme is linked to this step in the database
4. 5-O-caffeoylshikimate + coenzyme A => (E)-caffeoyl-CoA + shikimate (EC 2.3.1; RXN-2621)
   no enzyme is linked to this step in the database
5. H+ + trans-5-O-(4-coumaroyl)-D-quinate + dioxygen + NADPH => chlorogenate + H2O + NADP+ (EC 1.14.13.36; 1.14.13.36-RXN)
   no enzyme is linked to this step in the database
   follows step 1
6. chlorogenate + coenzyme A <=> (E)-caffeoyl-CoA + L-quinate (EC 2.3.1; RXN-2622)
   no enzyme is linked to this step in the database
7. S-adenosyl-L-methionine + (E)-caffeoyl-CoA => H+ + feruloyl-CoA + S-adenosyl-L-homocysteine (EC 2.1.1.104; CAFFEOYL-COA-O-METHYLTRANSFERASE-RXN)
   enzyme: caffeoyl-CoA O-methyltransferase, encoded by Zm00030ab200700, Zm00030ab200710, Zm00030ab272170, Zm00030ab378090, Zm00030ab420150
   follows step 4

Genes (22): Zm00030ab038750, Zm00030ab077890, Zm00030ab098040, Zm00030ab098050, Zm00030ab123800, Zm00030ab123840, Zm00030ab123870, Zm00030ab124960, Zm00030ab124980, Zm00030ab125000, Zm00030ab125010, Zm00030ab187050, Zm00030ab248700, Zm00030ab259490, Zm00030ab269250, Zm00030ab376870, Zm00030ab376880, Zm00030ab200700, Zm00030ab200710, Zm00030ab272170, Zm00030ab378090, Zm00030ab420150
